Steroid degradation - Chloroflexus aggregans
KEGG pathway cag00984
Organism: Chloroflexus aggregans (Prokaryotes > Bacteria > Chloroflexota > Chloroflexus)
The steps and any description are KEGG's general ones. This genome's genes are matched to them by orthology.
Class: Metabolism > Xenobiotics biodegradation and metabolism

[Reactions]
3-[(3aS,4S,5R,7aS)-5-Hydroxy-7a-methyl-1-oxooctahydro-1H-inden-4-yl]-3-oxopropanoyl-CoA => Acetyl-CoA + (3aS,4S,5R,7aS)-5-Hydroxy-7a-methyl-1-oxooctahydro-1H-indene-4-carboxyl-CoA. 3-[(3aS,4S,5R,7aS)-5-Hydroxy-7a-methyl-1-oxooctahydro-1H-inden-4-yl]-3-oxopropanoyl-CoA + CoA <=> (3aS,4S,5R,7aS)-5-Hydroxy-7a-methyl-1-oxooctahydro-1H-indene-4-carboxyl-CoA + Acetyl-CoA (R13479, EC 2.3.1.16). Catalysed by acetyl-CoA acyltransferase: Cagg_0348.
9-Carboxy-6-methyl-3,7-dioxononanoyl-CoA => Acetyl-CoA + 7-Carboxy-4-methyl-5-oxoheptanoyl-CoA. 9-Carboxy-6-methyl-3,7-dioxononanoyl-CoA + CoA <=> 7-Carboxy-4-methyl-5-oxoheptanoyl-CoA + Acetyl-CoA (R13483, EC 2.3.1.16). Catalysed by acetyl-CoA acyltransferase: Cagg_0348.
(25R)-3-Oxocholest-4-en-26-oyl-CoA <=> (25S)-3-Oxocholest-4-en-26-oyl-CoA (R13462, EC 5.1.99.4). Catalysed by alpha-methylacyl-CoA racemase: Cagg_3407.
3,24-Dioxocholest-4-en-26-oyl-CoA => Propanoyl-CoA + 3-Oxochol-4-en-24-oyl-CoA. 3,24-Dioxocholest-4-en-26-oyl-CoA + CoA <=> 3-Oxochol-4-en-24-oyl-CoA + Propanoyl-CoA (R13467, EC 2.3.1.16). Catalysed by acetyl-CoA acyltransferase: Cagg_0348.
3,22-Dioxochol-4-en-24-oyl-CoA => Acetyl-CoA + 3-Oxopregnene-20-carboxyl-CoA. 3,22-Dioxochol-4-en-24-oyl-CoA + CoA <=> 3-Oxopregnene-20-carboxyl-CoA + Acetyl-CoA (R13471, EC 2.3.1.16). Catalysed by acetyl-CoA acyltransferase: Cagg_0348.
